One subsystem of EMBL GEMs Photorhabdus temperata subsp thracensis DSM 15199, a genome-scale metabolic model of Photorhabdus temperata subsp thracensis DSM 15199: 179 reactions and 178 genes.
The model file names no subsystems; reactions are grouped by the subsystem or pathway that their identifiers have in BiGG, VMH, KEGG or MetaCyc, so a group may be only a fragment of its pathway.

1. 4-amino-4-deoxychorismate synthase, EC 2.6.1.85
   Chorismate + L-Glutamine -> 4-amino-4-deoxychorismate + L-Glutamate  (cytosol)
   Genes: LGZ99_RS12250 and WP_046976963.1

2. 4-aminobenzoate synthase, EC 4.1.3.38
   4-amino-4-deoxychorismate -> 4-Aminobenzoate + H+ + Pyruvate  (cytosol)
   Genes: WP_046975846.1 or WP_046975847.1

3. Dihydropteroate synthase, EC 2.5.1.15
   4-Aminobenzoate + 6-hydroxymethyl-dihydropterin pyrophosphate -> Dihydropteroate + Diphosphate  (cytosol)
   Genes: WP_046974874.1

4. Dihydrofolate synthase, EC 6.3.2.17
   ATP + Dihydropteroate + L-Glutamate -> ADP + 7,8-Dihydrofolate + H+ + Phosphate  (cytosol)
   Genes: WP_046973513.1

5. Dihydrofolate reductase, EC 1.5.1.3
   7,8-Dihydrofolate + H+ + NADPH <-> NADP+ + 5,6,7,8-Tetrahydrofolate  (cytosol)
   Genes: WP_046974132.1

6. 1-deoxy-D-xylulose 5-phosphate synthase, EC 2.2.1.7
   Glyceraldehyde 3-phosphate + H+ + Pyruvate -> CO2 + 1-deoxy-D-xylulose 5-phosphate  (cytosol)
   Genes: WP_046973827.1

7. 1-deoxy-D-xylulose reductoisomerase, EC 1.1.1.267
   1-deoxy-D-xylulose 5-phosphate + H+ + NADPH -> 2-C-methyl-D-erythritol 4-phosphate + NADP+  (cytosol)
   Genes: WP_046974076.1

8. 2-C-methyl-D-erythritol 4-phosphate cytidylyltransferase, EC 2.7.7.60
   2-C-methyl-D-erythritol 4-phosphate + CTP + H+ -> 4-(cytidine 5'-diphospho)-2-C-methyl-D-erythritol + Diphosphate  (cytosol)
   Genes: WP_046973950.1

9. 4-(cytidine 5'-diphospho)-2-C-methyl-D-erythritol kinase, EC 2.7.1.148
   4-(cytidine 5'-diphospho)-2-C-methyl-D-erythritol + ATP -> 2-phospho-4-(cytidine 5'-diphospho)-2-C-methyl-D-erythritol + ADP + H+  (cytosol)
   Genes: WP_046976376.1

10. 2-C-methyl-D-erythritol 2,4-cyclodiphosphate synthase, EC 4.6.1.12
   2-phospho-4-(cytidine 5'-diphospho)-2-C-methyl-D-erythritol -> 2-C-methyl-D-erythritol 2,4-cyclodiphosphate + CMP  (cytosol)
   Genes: WP_046973949.1

11. 2C-methyl-D-erythritol 2,4 cyclodiphosphate dehydratase
   2-C-methyl-D-erythritol 2,4-cyclodiphosphate + NADH -> 1-hydroxy-2-methyl-2-(E)-butenyl 4-diphosphate + H2O + NAD+  (cytosol)
   Genes: WP_046973569.1 or WP_046975801.1

12. 1-hydroxy-2-methyl-2-(E)-butenyl 4-diphosphate reductase (dmpp), EC 1.17.1.2
   H+ + 1-hydroxy-2-methyl-2-(E)-butenyl 4-diphosphate + NADH -> Dimethylallyl diphosphate + H2O + NAD+  (cytosol)
   Genes: ispH or WP_046975671.1

13. Dimethylallyltranstransferase, EC 2.5.1.1
   Dimethylallyl diphosphate + Isopentenyl diphosphate -> Geranyl diphosphate + Diphosphate  (cytosol)
   Genes: WP_046973828.1

14. Geranyltranstransferase, EC 2.5.1.10
   Geranyl diphosphate + Isopentenyl diphosphate -> Farnesyl diphosphate + Diphosphate  (cytosol)
   Genes: WP_046973828.1

15. Heme O synthase, EC 2.5.1.-
   Farnesyl diphosphate + H2O + Protoheme -> Heme O + Diphosphate  (cytosol)
   Genes: WP_046976682.1

16. Octaprenyl pyrophosphate synthase, EC 2.5.1.90
   Farnesyl diphosphate + 5 Isopentenyl diphosphate -> All-trans-Octaprenyl diphosphate + 5 Diphosphate  (cytosol)
   Genes: WP_046974869.1

17. 1,4-dihydroxy-2-naphthoate octaprenyltransferase, EC 2.5.1.74
   1,4-Dihydroxy-2-naphthoate + H+ + All-trans-Octaprenyl diphosphate -> 2-Demethylmenaquinol 8 + CO2 + Diphosphate  (cytosol)
   Genes: LGZ99_RS20050

18. S-adenosylmethione:2-demthylmenaquinole methyltransferase (menaquinone 8), EC 2.1.1.163
   2-Demethylmenaquinol 8 + S-Adenosyl-L-methionine -> S-Adenosyl-L-homocysteine + H+ + Menaquinol 8  (cytosol)
   Genes: WP_046974962.1

19. Hydroxybenzoate octaprenyltransferase, EC 2.5.1.39
   4-Hydroxybenzoate + All-trans-Octaprenyl diphosphate -> 3-Octaprenyl-4-hydroxybenzoate + Diphosphate  (cytosol)
   Genes: WP_082111184.1

20. Octaprenyl-hydroxybenzoate decarboxylase, EC 4.1.1.98
   3-Octaprenyl-4-hydroxybenzoate + H+ -> 2-Octaprenylphenol + CO2  (cytosol)
   Genes: WP_046974968.1 or WP_046976630.1 or (WP_046974968.1 and WP_046976630.1)

21. 2-Octaprenylphenol hydroxylase
   2-Octaprenylphenol + 0.5 O2 -> 2-Octaprenyl-6-hydroxyphenol  (cytosol)
   Genes: WP_046974964.1

22. Undecaprenyl diphosphate synthase, EC 2.5.1, 2.5.1.31, 2.5.1.
   Farnesyl diphosphate + 8 Isopentenyl diphosphate -> 8 Diphosphate + Undecaprenyl diphosphate  (cytosol)
   Genes: WP_046976709.1

23. Isopentenyl-diphosphate D-isomerase, EC 5.3.3.2
   Isopentenyl diphosphate <-> Dimethylallyl diphosphate  (cytosol)
   Genes: WP_046973505.1 or WP_046975321.1

24. 1-hydroxy-2-methyl-2-(E)-butenyl 4-diphosphate reductase (ipdp), EC 1.17.1.2
   H+ + 1-hydroxy-2-methyl-2-(E)-butenyl 4-diphosphate + NADH -> H2O + Isopentenyl diphosphate + NAD+  (cytosol)
   Genes: ispH or WP_046975671.1

25. 2C-methyl-D-erythritol 2,4 cyclodiphosphate dehydratase
   2-C-methyl-D-erythritol 2,4-cyclodiphosphate + 2 Flavodoxin reduced + H+ -> 2 Flavodoxin semi oxidized + 1-hydroxy-2-methyl-2-(E)-butenyl 4-diphosphate + H2O  (cytosol)
   Genes: (fldB and WP_046973569.1) or (fldA and WP_046973569.1)

26. Pyridoxine 5'-phosphate synthase
   1-deoxy-D-xylulose 5-phosphate + NAD+ + O-Phospho-4-hydroxy-L-threonine -> CO2 + H+ + 2 H2O + NADH + Pyridoxine 5'-phosphate + Phosphate  (cytosol)
   Genes: WP_046973734.1 and WP_046974128.1

27. Pyridoxine 5'-phosphate oxidase, EC 1.4.3.5
   O2 + Pyridoxine 5'-phosphate -> Hydrogen peroxide + Pyridoxal 5'-phosphate  (cytosol)
   Genes: WP_046976047.1

28. D-alanine transaminase
   D-Alanine + Pyridoxal 5'-phosphate -> Pyridoxamine 5'-phosphate + Pyruvate  (cytosol)
   Genes: WP_046973592.1 or WP_046974729.1

29. Pyridoxamine 5'-phosphate oxidase, EC 1.4.3.5
   H2O + O2 + Pyridoxamine 5'-phosphate -> Hydrogen peroxide + Ammonium + Pyridoxal 5'-phosphate  (cytosol)
   Genes: WP_046976047.1

30. Alanine transaminase
   L-Alanine + Pyridoxal 5'-phosphate -> Pyridoxamine 5'-phosphate + Pyruvate  (cytosol)
   Genes: WP_046973592.1 or WP_046974729.1

31. Pyridoxal 5-phosphate phosphatase, EC 3.1.3.74
   H2O + Pyridoxal 5'-phosphate -> Phosphate + Pyridoxal  (cytosol)
   Genes: WP_046974344.1 or WP_046975562.1

32. Pyridoxal kinase, EC 2.7.1.35
   ATP + Pyridoxal -> ADP + H+ + Pyridoxal 5'-phosphate  (cytosol)
   Genes: WP_046976049.1

33. Pyridoxine 5-phosphate phosphatase, EC 3.1.3.74
   H2O + Pyridoxine 5'-phosphate -> Phosphate + Pyridoxine  (cytosol)
   Genes: WP_046975562.1

34. Pyridoxine kinase, EC 2.7.1.35
   ATP + Pyridoxine -> ADP + H+ + Pyridoxine 5'-phosphate  (cytosol)
   Genes: WP_046976049.1

35. Thiazole phosphate synthesis
   ATP + L-Cysteine + 1-deoxy-D-xylulose 5-phosphate + L-Tyrosine -> 4-Methyl-5-(2-phosphoethyl)-thiazole + L-Alanine + AMP + CO2 + H+ + H2O + Diphosphate + 4-Hydroxy-benzyl alcohol  (cytosol)
   Genes: WP_046973796.1 or WP_046975436.1 or (thiS and WP_046973585.1 and WP_046973830.1 and WP_046974094.1 and WP_046974246.1 and WP_046976737.1) or (thiS and WP_046973585.1 and WP_046973830.1 and WP_046974245.1 and WP_046974246.1 and WP_046976737.1)

36. Thiamine-phosphate diphosphorylase, EC 2.5.1.3
   2-Methyl-4-amino-5-hydroxymethylpyrimidine diphosphate + 4-Methyl-5-(2-phosphoethyl)-thiazole + H+ -> Diphosphate + Thiamin monophosphate  (cytosol)
   Genes: WP_046974244.1

37. Thiamine-phosphate kinase, EC 2.7.4.16
   ATP + Thiamin monophosphate -> ADP + Thiamine diphosphate  (cytosol)
   Genes: WP_046973796.1 or WP_046973830.1 or WP_046975069.1

38. 2-oxoglutarate decarboxylase, EC 4.1.1.71
   2-Oxoglutarate + H+ + Thiamine diphosphate -> CO2 + Succinate semialdehyde-thiamin diphosphate anion  (cytosol)
   Genes: WP_046975752.1

39. 2-succinyl-6-hydroxy-2,4-cyclohexadiene 1-carboxylate synthase
   Isochorismate + Succinate semialdehyde-thiamin diphosphate anion -> 2-Succinyl-6-hydroxy-2,4-cyclohexadiene-1-carboxylate + Pyruvate + Thiamine diphosphate  (cytosol)
   Genes: WP_046975752.1

40. O-succinylbenzoate-CoA synthase, EC 4.2.1.113
   2-Succinyl-6-hydroxy-2,4-cyclohexadiene-1-carboxylate -> H2O + O-Succinylbenzoate  (cytosol)
   Genes: WP_046975754.1

41. O-succinylbenzoate-CoA ligase, EC 6.2.1.26
   ATP + CoA + O-Succinylbenzoate -> AMP + Diphosphate + O-Succinylbenzoyl-CoA  (cytosol)
   Genes: WP_046975015.1 or WP_046975755.1

42. 1,4-dihydroxy-2-napthoyl-CoA synthase
   H+ + O-Succinylbenzoyl-CoA -> 1,4-dihydroxy-2-napthoyl-CoA + H2O  (cytosol)
   Genes: WP_046975753.1

43. 1,4-dihydroxy-2-napthoyl-CoA thioesterase
   1,4-dihydroxy-2-napthoyl-CoA + H2O -> CoA + 1,4-Dihydroxy-2-naphthoate + H+  (cytosol)
   Genes: WP_046975450.1

44. Naphthoate synthase, EC 4.1.3.36
   O-Succinylbenzoyl-CoA -> CoA + 1,4-Dihydroxy-2-naphthoate  (cytosol)
   Genes: WP_023045189.1 or WP_046975753.1

45. Thiamin pyrophosphatase, EC 3.6.1.15
   H2O + Thiamine diphosphate -> H+ + Phosphate + Thiamin monophosphate  (cytosol)
   Genes: WP_046975870.1

46. Acidphosphatase, EC 3.1.3.2
   2 H2O + Thiamine diphosphate -> H+ + 2 Phosphate + Thiamin  (cytosol)
   Genes: WP_046974028.1

47. Thiamine kinase, EC 2.7.1.89
   ATP + Thiamin -> ADP + H+ + Thiamin monophosphate  (cytosol)
   Genes: WP_046975852.1

48. Thiazole phosphate synthesis
   ATP + Dehydroglycine + 1-deoxy-D-xylulose 5-phosphate + H+ + IscS with bound sulfur + NADPH -> 4-Methyl-5-(2-phosphoethyl)-thiazole + AMP + CO2 + 2 H2O + IscS sulfur acceptor protein + NADP+ + Diphosphate  (cytosol)
   Genes: (thiS and WP_046973585.1 and WP_046973830.1 and WP_046974094.1 and WP_046976737.1) or (thiS and WP_046973585.1 and WP_046973830.1 and WP_046974245.1 and WP_046976737.1)

49. ISC Cysteine desulfuration
   L-Cysteine + IscS sulfur acceptor protein -> L-Alanine + IscS with bound sulfur  (cytosol)
   Genes: WP_046973585.1 or WP_046974384.1

50. ISC [2Fe-2S] regeneration
   [2Fe-1S] desulfurated iron-sulfur cluster + IscS with bound sulfur + IscU scaffold protein -> 4 H+ + IscS sulfur acceptor protein + IscU with bound [2Fe-2S] cluster  (cytosol)
   Genes: (WP_021322824.1 and WP_046974384.1) or (WP_046973584.1 and WP_046973585.1)

51. ISC [2Fe-2S] Synthesis II
   FADH2 + 2 Fe2+ + 2 IscS with bound sulfur + IscU with bound [2Fe-2S] cluster -> FAD + 6 H+ + 2 IscS sulfur acceptor protein + IscU with two bound [2Fe-2S] clusters  (cytosol)
   Genes: (WP_021322824.1 and WP_046974384.1) or (WP_046973584.1 and WP_046973585.1 and WP_046974357.1)

52. ISC [4Fe-4S] Reduction
   FADH2 + 2 H+ + IscU with two bound [2Fe-2S] clusters -> FAD + IscU with bound [4Fe-4S] cluster  (cytosol)
   Genes: WP_046973584.1 or (WP_021322824.1 and WP_046974384.1)

53. ISC [4Fe-4S] Transfer
   4 H+ + IscU with bound [4Fe-4S] cluster -> [4Fe-4S] iron-sulfur cluster + IscU scaffold protein  (cytosol)
   Genes: (WP_021322824.1 and WP_046974384.1) or (WP_046973583.1 and WP_046973584.1)

54. Lipoate synthase
   [4Fe-4S] iron-sulfur cluster + 2 S-Adenosyl-L-methionine + H+ + NAD+ + Octanoate (protein bound) -> [2Fe-2S] iron-sulfur cluster + 2 5'-Deoxyadenosine + 2 Fe2+ + Lipoate (protein bound) + 2 L-Methionine + NADH  (cytosol)
   Genes: WP_046976641.1

55. Biotin synthase
   [2Fe-2S] iron-sulfur cluster + S-Adenosyl-L-methionine + Dethiobiotin -> [2Fe-1S] desulfurated iron-sulfur cluster + Biotin + 5'-Deoxyadenosine + H+ + L-Methionine  (cytosol)
   Genes: WP_046975565.1

56. SUF [2Fe-2S] regeneration
   [2Fe-1S] desulfurated iron-sulfur cluster + ATP + H2O + SufBCD scaffold complex + SufSE with bound sulfur -> ADP + 5 H+ + Phosphate + SufBCD with bound [2Fe-2S] cluster + SufSE sulfur acceptor complex  (cytosol)
   Genes: sufE and sufC and WP_046976030.1 and WP_046976031.1 and WP_046976032.1

57. SUF [2Fe-2S] Synthesis II
   ATP + FADH2 + 2 Fe2+ + H2O + SufBCD with bound [2Fe-2S] cluster + 2 SufSE with bound sulfur -> ADP + FAD + 7 H+ + Phosphate + SufBCD with two bound [2Fe-2S] clusters + 2 SufSE sulfur acceptor complex  (cytosol)
   Genes: sufE and sufC and WP_046974357.1 and WP_046976030.1 and WP_046976031.1 and WP_046976032.1

58. SUF [4Fe-4S] Reduction
   FADH2 + 2 H+ + SufBCD with two bound [2Fe-2S] clusters -> FAD + SufBCD with bound [4Fe-4S] cluster  (cytosol)
   Genes: sufC and WP_046976030.1 and WP_046976031.1

59. SUF [4Fe-4S] Transfer
   4 H+ + SufBCD with bound [4Fe-4S] cluster -> [4Fe-4S] iron-sulfur cluster + SufBCD scaffold complex  (cytosol)
   Genes: sufC and WP_046976029.1 and WP_046976030.1 and WP_046976031.1

60. SUF Cysteine desulfuration
   L-Cysteine + SufSE sulfur acceptor complex -> L-Alanine + SufSE with bound sulfur  (cytosol)
   Genes: sufE and WP_046976032.1

61. SUF [2Fe-2S] Transfer
   4 H+ + SufBCD with bound [2Fe-2S] cluster -> [2Fe-2S] iron-sulfur cluster + SufBCD scaffold complex  (cytosol)
   Genes: sufC and WP_046976029.1 and WP_046976030.1 and WP_046976031.1

62. Biotin synthase, EC 2.8.1.6
   Dethiobiotin + 2 Sulfur <-> Biotin + Hydrogen sulfide  (cytosol)

63. 5'-deoxyadenosine nuclosidase
   5'-Deoxyadenosine + H2O -> 5'-deoxyribose + Adenine  (cytosol)
   Genes: WP_046973989.1

64. Ferrochelatase, EC 4.99.1.1
   Fe2+ + Protoporphyrin -> 2 H+ + Protoheme  (cytosol)
   Genes: WP_046973867.1

65. Sirohydrochlorin ferrochelatase, EC 4.99.1.4
   Fe2+ + Sirohydrochlorin -> 3 H+ + Siroheme  (cytosol)
   Genes: WP_046973954.1

66. ISC [2Fe-2S] Transfer
   4 H+ + IscU with bound [2Fe-2S] cluster -> [2Fe-2S] iron-sulfur cluster + IscU scaffold protein  (cytosol)
   Genes: (WP_021322824.1 and WP_046974384.1) or (WP_046973583.1 and WP_046973584.1)

67. MoaD sulfuration (nadh, assumed)
   IscS with bound sulfur + MoaD Protein with bound AMP + NADH -> AMP + IscS sulfur acceptor protein + MoaD Protein with thiocarboxylate + NAD+  (cytosol)
   Genes: WP_046973585.1 and WP_046975576.1

68. Molybdopterin synthase
   Cyclic pyranopterin monophosphate + Cu2+ + 2 MoaD Protein with thiocarboxylate -> 5 H+ + 2 MoaD Protein with carboxylate + Molybdopterin  (cytosol)
   Genes: WP_046975576.1 and WP_046975577.1

69. Molybdopterin synthase sulfurylase
   ATP + H+ + MoaD Protein with carboxylate -> MoaD Protein with bound AMP + Diphosphate  (cytosol)
   Genes: WP_046975600.1

70. Molybdopterin adenylyltransferase, EC 2.7.7.75
   ATP + H+ + Molybdopterin -> Adenylated molybdopterin + Diphosphate  (cytosol)
   Genes: WP_046974201.1

71. Bis-molybdenum cofactor synthase
   Molybdenum cofactor + Adenylated molybdopterin -> AMP + Bis-molybdenum cofactor + Cu2+  (cytosol)
   Genes: WP_046975601.1

72. Bis-molybdopterin guanine dinucleotide synthase (single GDP)
   Bis-molybdenum cofactor + GTP + H+ -> Bis-molybdopterin mono-guanine dinucleotide + Diphosphate  (cytosol)
   Genes: WP_046974311.1 or WP_046976761.1 or (WP_046974311.1 and WP_046974312.1)

73. Bis-molybdopterin guanine dinucleotide synthase
   Bis-molybdopterin mono-guanine dinucleotide + GTP + H+ -> Bis-molybdopterin guanine dinucleotide + Diphosphate  (cytosol)
   Genes: WP_046974311.1 or WP_046976761.1 or (WP_046974311.1 and WP_046974312.1)

74. Molybdenum cofactor synthase
   2 H+ + Molybdate + Adenylated molybdopterin -> AMP + Cu2+ + H2O + Molybdenum cofactor  (cytosol)
   Genes: WP_046975601.1

75. Gamma-glutamylcysteine synthetase, EC 6.3.2.2
   ATP + L-Cysteine + L-Glutamate -> ADP + Gamma-L-Glutamyl-L-cysteine + H+ + Phosphate  (cytosol)
   Genes: WP_046973690.1

76. Glutathione synthetase, EC 6.3.2.3
   ATP + Gamma-L-Glutamyl-L-cysteine + Glycine -> ADP + Reduced glutathione + H+ + Phosphate  (cytosol)
   Genes: WP_046975105.1

77. Formaldehyde glutathione ligase (spontaneous), EC 4.4.1.22
   Formaldehyde + Reduced glutathione <-> Hydroxymethylglutathione  (cytosol)
   Genes: none (spontaneous)

78. Formaldehyde dehydrogenase, EC 1.1.1, 1.1.1.284
   Hydroxymethylglutathione + NAD+ <-> S-Formylglutathione + H+ + NADH  (cytosol)
   Genes: LGZ99_RS16275

79. S-Formylglutathione hydralase, EC 3.1.2.12
   S-Formylglutathione + H2O -> Formate + Reduced glutathione + H+  (cytosol)
   Genes: WP_046974947.1

80. Glutathione oxidoreductase, EC 1.8.1.7
   Oxidized glutathione + H+ + NADPH <-> 2 Reduced glutathione + NADP+  (cytosol)
   Genes: WP_046974846.1

81. Glutamyl-tRNA synthetase, EC 6.1.1.24
   ATP + L-Glutamate + TRNA (Glu) -> AMP + L-Glutamyl-tRNA(Glu) + Diphosphate  (cytosol)
   Genes: WP_046973547.1

82. Glutamyl-tRNA reductase, EC 1.2.1.70
   L-Glutamyl-tRNA(Glu) + H+ + NADPH -> L-Glutamate 1-semialdehyde + NADP+ + TRNA (Glu)  (cytosol)
   Genes: WP_046976374.1

83. Glutamate-1-semialdehyde aminotransferase, EC 5.4.3.8
   L-Glutamate 1-semialdehyde <-> 5-Amino-4-oxopentanoate  (cytosol)
   Genes: WP_046973985.1 or WP_046975365.1 or WP_052760831.1

84. Porphobilinogen synthase, EC 4.2.1.24
   2 5-Amino-4-oxopentanoate -> H+ + 2 H2O + Porphobilinogen  (cytosol)
   Genes: WP_046974966.1

85. Hydroxymethylbilane synthase, EC 4.3.1.8
   H2O + 4 Porphobilinogen -> Hydroxymethylbilane + 4 Ammonium  (cytosol)
   Genes: WP_046974359.1

86. Uroporphyrinogen-III synthase, EC 4.2.1.75
   Hydroxymethylbilane -> H2O + Uroporphyrinogen III  (cytosol)
   Genes: WP_046974360.1

87. Uroporphyrinogen methyltransferase, EC 2.1.1.107
   2 S-Adenosyl-L-methionine + Uroporphyrinogen III -> 2 S-Adenosyl-L-homocysteine + Dihydrosirohydrochlorin + H+  (cytosol)
   Genes: WP_046973954.1 or WP_046974361.1

88. Sirohydrochlorin dehydrogenase (NAD), EC 1.3.1.76
   Dihydrosirohydrochlorin + NAD+ -> H+ + NADH + Sirohydrochlorin  (cytosol)
   Genes: WP_046973954.1

89. Uroporphyrinogen decarboxylase (uroporphyrinogen III), EC 4.1.1.37
   4 H+ + Uroporphyrinogen III -> 4 CO2 + Coproporphyrinogen III  (cytosol)
   Genes: WP_046974241.1

90. Coproporphyrinogen oxidase (O2 required), EC 1.3.3.3
   Coproporphyrinogen III + 2 H+ + O2 -> 2 CO2 + 2 H2O + Protoporphyrinogen IX  (cytosol)
   Genes: WP_046973563.1

91. Protoporphyrinogen oxidase (aerobic), EC 1.3.3.4
   1.5 O2 + Protoporphyrinogen IX -> 3 H2O + Protoporphyrin  (cytosol)
   Genes: WP_046974975.1 or WP_046976372.1

92. Protoporphyrinogen oxidase (anaerobic), EC 1.3.3.4
   3 Fumarate + Protoporphyrinogen IX -> Protoporphyrin + 3 Succinate  (cytosol)
   Genes: WP_046974975.1

93. Oxygen Independent coproporphyrinogen-III oxidase, EC 1.3.99.22
   2 S-Adenosyl-L-methionine + Coproporphyrinogen III -> 2 CO2 + 2 5'-Deoxyadenosine + 2 L-Methionine + Protoporphyrinogen IX  (cytosol)
   Genes: WP_046974728.1 or WP_046975112.1

94. O-Phospho-4-hydroxy-L-threonine:2-oxoglutarate aminotransferase, EC 2.6.1.52
   L-Glutamate + 2-Oxo-3-hydroxy-4-phosphobutanoate <-> 2-Oxoglutarate + O-Phospho-4-hydroxy-L-threonine  (cytosol)
   Genes: WP_046975668.1

95. 2-succinyl-5-enolpyruvyl-6-hydroxy-3-cyclohexene-1-carboxylate synthase, EC 2.2.1.9
   2-Oxoglutarate + H+ + Isochorismate -> 2-succinyl-5-enolpyruvyl-6-hydroxy-3-cyclohexene-1-carboxylate + CO2  (cytosol)
   Genes: WP_046975752.1

96. 2-succinyl-6-hydroxy-2,4-cyclohexadiene 1-carboxylate synthase, EC 4.2.99.20
   2-succinyl-5-enolpyruvyl-6-hydroxy-3-cyclohexene-1-carboxylate -> 2-Succinyl-6-hydroxy-2,4-cyclohexadiene-1-carboxylate + Pyruvate  (cytosol)
   Genes: WP_046976923.1

97. 4-Hydroxy-L-threonine synthase, EC 4.2.3.1
   H2O + O-Phospho-4-hydroxy-L-threonine -> 4-Hydroxy-L-threonine + Phosphate  (cytosol)
   Genes: WP_046974196.1

98. 4-Hydroxy-L-threonine kinase, EC 2.7.1
   4-Hydroxy-L-threonine + ATP -> ADP + H+ + O-Phospho-4-hydroxy-L-threonine  (cytosol)
   Genes: WP_046974195.1

99. S-adenosylmethione:2-demethylmenaquinone methyltransferase
   2-Demethylmenaquinone 8 + S-Adenosyl-L-methionine -> S-Adenosyl-L-homocysteine + H+ + Menaquinone 8  (cytosol)
   Genes: WP_046974441.1 or WP_046974962.1

100. L-aspartate oxidase
   L-Aspartate + Menaquinone 8 -> H+ + Iminoaspartate + Menaquinol 8  (cytosol)
   Genes: WP_046973743.1

101. Quinolinate synthase, EC 2.5.1.72
   Dihydroxyacetone phosphate + Iminoaspartate -> 2 H2O + Phosphate + Quinolinate  (cytosol)
   Genes: WP_046975442.1

102. Nicotinate-nucleotide diphosphorylase (carboxylating), EC 2.4.2.19
   2 H+ + 5-Phospho-alpha-D-ribose 1-diphosphate + Quinolinate -> CO2 + Nicotinate D-ribonucleotide + Diphosphate  (cytosol)
   Genes: WP_046975546.1

103. 4-amino-2-methyl-5-phosphomethylpyrimidine synthetase
   5-amino-1-(5-phospho-D-ribosyl)imidazole + H2O -> 4-Amino-2-methyl-5-phosphomethylpyrimidine + 2 Formate + 4 H+  (cytosol)
   Genes: WP_046974243.1

104. Phosphomethylpyrimidine kinase, EC 2.7.4.7
   4-Amino-2-methyl-5-phosphomethylpyrimidine + ATP -> 2-Methyl-4-amino-5-hydroxymethylpyrimidine diphosphate + ADP  (cytosol)
   Genes: WP_046975882.1

105. 2-Methyl-4-amino-5-hydroxymethylpyrimidine diphosphatase
   2-Methyl-4-amino-5-hydroxymethylpyrimidine diphosphate + H2O -> 4-Amino-2-methyl-5-phosphomethylpyrimidine + H+ + Phosphate  (cytosol)
   Genes: WP_046975870.1

106. 4-amino-2-methyl-5-phosphomethylpyrimidine synthetase
   5-amino-1-(5-phospho-D-ribosyl)imidazole + H2O + NAD+ -> 4-Amino-2-methyl-5-phosphomethylpyrimidine + 2 Formate + 3 H+ + NADH  (cytosol)
   Genes: WP_046974243.1

107. Aspartate 1-decarboxylase, EC 4.1.1.15
   L-Aspartate + H+ -> Beta-Alanine + CO2  (cytosol)
   Genes: WP_046973971.1 or WP_046976206.1

108. Pantothenate synthase, EC 6.3.2.1
   Beta-Alanine + ATP + (R)-Pantoate -> AMP + H+ + (R)-Pantothenate + Diphosphate  (cytosol)
   Genes: WP_046973972.1

109. Pantothenate kinase, EC 2.7.1.33
   ATP + (R)-Pantothenate -> D-4'-Phosphopantothenate + ADP + H+  (cytosol)
   Genes: WP_046974415.1

110. Phosphopantothenate-cysteine ligase, EC 6.3.2.5
   D-4'-Phosphopantothenate + CTP + L-Cysteine -> N-((R)-4-Phosphopantothenoyl)-L-cysteine + CMP + H+ + Diphosphate  (cytosol)
   Genes: WP_046974549.1

111. Phosphopantothenoylcysteine decarboxylase, EC 4.1.1.36
   N-((R)-4-Phosphopantothenoyl)-L-cysteine + H+ -> CO2 + Pantetheine 4'-phosphate  (cytosol)
   Genes: WP_046974549.1

112. Pantetheine-phosphate adenylyltransferase, EC 2.7.7.3
   ATP + H+ + Pantetheine 4'-phosphate -> Dephospho-CoA + Diphosphate  (cytosol)
   Genes: WP_046974543.1

113. Dephospho-CoA kinase, EC 2.7.1.24
   ATP + Dephospho-CoA -> ADP + CoA + H+  (cytosol)
   Genes: WP_046975542.1

114. L-aspartate oxidase
   L-Aspartate + Ubiquinone-8 -> H+ + Iminoaspartate + Ubiquinol-8  (cytosol)
   Genes: WP_046973743.1

115. L-aspartate oxidase, EC 1.5.99
   L-Aspartate + Fumarate -> H+ + Iminoaspartate + Succinate  (cytosol)
   Genes: WP_046973743.1

116. L-aspartate oxidase, EC 1.4.3.16
   L-Aspartate + O2 -> H+ + Hydrogen peroxide + Iminoaspartate  (cytosol)
   Genes: WP_046973743.1

117. Biotin synthase (ala-L producing)
   L-Cysteine + Dethiobiotin -> L-Alanine + Biotin + 2 H+  (cytosol)
   Genes: WP_046975565.1

118. Biotin synthase, EC 2.8.1.6
   S-Adenosyl-L-methionine + Dethiobiotin + Sulfur -> Biotin + 5'-Deoxyadenosine + H+ + L-Methionine  (cytosol)
   Genes: WP_046975565.1

119. Cobinamide adenyltransferase, EC 2.5.1.17
   ATP + Cobinamide + H+ <-> Adenosyl cobinamide + Inorganic triphosphate  (cytosol)
   Genes: WP_046976136.1

120. Cob(I)alamin adenosyltransferase, EC 2.5.1.17
   ATP + Cob(I)alamin + H+ <-> Adenosylcobalamin + Inorganic triphosphate  (cytosol)
   Genes: WP_046976136.1

121. Cobinamide adenyltransferase
   ATP + Cobinamide + H2O -> Adenosyl cobinamide + Phosphate + Diphosphate  (cytosol)
   Genes: WP_046976136.1

122. Cob(I)alamin adenosyltransferase, EC 2.5.1.17
   ATP + Cob(I)alamin + H2O -> Adenosylcobalamin + Phosphate + Diphosphate  (cytosol)
   Genes: WP_046976136.1

123. Chorismate pyruvate lyase, EC 4.1.3.40
   Chorismate -> 4-Hydroxybenzoate + Pyruvate  (cytosol)
   Genes: WP_046974225.1

124. Cyclic pyranopterin monophosphate synthase, EC 4.1.99.18
   GTP + H2O -> Cyclic pyranopterin monophosphate + Diphosphate  (cytosol)
   Genes: WP_046975574.1 and WP_046975575.1

125. 3,4-Dihydroxy-2-butanone-4-phosphate synthase, EC 4.1.99.12
   D-Ribulose 5-phosphate -> 3,4-dihydroxy-2-butanone 4-phosphate + Formate + H+  (cytosol)
   Genes: WP_046975338.1

126. Riboflavin synthase, EC 2.5.1.78
   4-(1-D-Ribitylamino)-5-aminouracil + 3,4-dihydroxy-2-butanone 4-phosphate -> 6,7-Dimethyl-8-(1-D-ribityl)lumazine + 2 H2O + Phosphate  (cytosol)
   Genes: WP_046976038.1

127. Riboflavin synthase, EC 2.5.1.9
   2 6,7-Dimethyl-8-(1-D-ribityl)lumazine -> 4-(1-D-Ribitylamino)-5-aminouracil + Riboflavin  (cytosol)
   Genes: WP_046973797.1

128. Flavin reductase, EC 1.5.1.41
   H+ + NADPH + Riboflavin -> NADP+ + Reduced riboflavin  (cytosol)
   Genes: WP_046974969.1 or (WP_046974049.1 and WP_046974050.1)

129. Flavin reductase (NAD), EC 1.5.1.41
   H+ + NADH + Riboflavin -> NAD+ + Reduced riboflavin  (cytosol)
   Genes: WP_046974969.1

130. Riboflavin kinase, EC 2.7.1.26
   ATP + Riboflavin -> ADP + FMN + H+  (cytosol)
   Genes: WP_046974140.1

131. FMN adenylyltransferase, EC 2.7.7.2
   ATP + FMN + H+ -> FAD + Diphosphate  (cytosol)
   Genes: WP_046974140.1

132. FMN reductase, EC 1.5.1.42
   FMN + H+ + NADH -> Reduced FMN + NAD+  (cytosol)
   Genes: WP_046974969.1 or WP_046976254.1

133. FMN reductase, EC 1.5.1.39
   FMN + H+ + NADPH -> Reduced FMN + NADP+  (cytosol)
   Genes: WP_046974969.1 or (WP_046974049.1 and WP_046974050.1)

134. Erythrose 4-phosphate dehydrogenase, EC 1.2.1.72
   D-Erythrose 4-phosphate + H2O + NAD+ <-> 4-Phospho-D-erythronate + 2 H+ + NADH  (cytosol)
   Genes: WP_046973824.1 or WP_046976075.1

135. Erythronate 4-phosphate (4per) dehydrogenase, EC 1.1.1.290
   4-Phospho-D-erythronate + NAD+ <-> H+ + NADH + 2-Oxo-3-hydroxy-4-phosphobutanoate  (cytosol)
   Genes: WP_046973517.1

136. FAD reductase, EC 1.5.1.45
   FAD + H+ + NADH -> FADH2 + NAD+  (cytosol)
   Genes: WP_046974969.1 or WP_046975371.1

137. FAD reductase, EC 1.5.1.45
   FAD + H+ + NADPH -> FADH2 + NADP+  (cytosol)
   Genes: WP_046974049.1 and WP_046974050.1

138. Fe(III) reduction
   FADH2 + 2 Fe3+ -> FAD + 2 Fe2+ + 2 H+  (cytosol)
   Genes: WP_046974969.1

139. GDP diphosphokinase, EC 2.7.6.5
   ATP + GDP -> AMP + H+ + Guanosine 3',5'-bis(diphosphate)  (cytosol)
   Genes: WP_046973992.1 or WP_046974764.1

140. Guanosine-3',5'-bis(diphosphate) 3'-diphosphatase, EC 3.1.7.2
   H2O + Guanosine 3',5'-bis(diphosphate) -> GDP + Diphosphate  (cytosol)
   Genes: WP_046974764.1

141. Glutathione hydralase (periplasmic), EC 3.4.19, 3.4.19.13
   Reduced glutathione + H2O -> Cys-Gly + L-Glutamate  (periplasm)
   Genes: WP_023043738.1

142. GTP cyclohydrolase I, EC 3.5.4.16
   GTP + H2O -> 2-Amino-4-hydroxy-6-(erythro-1,2,3-trihydroxypropyl)dihydropteridine triphosphate + Formate + H+  (cytosol)
   Genes: WP_046975605.1

143. Dihydroneopterin triphosphate pyrophosphatase, EC 3.6.1.67
   2-Amino-4-hydroxy-6-(erythro-1,2,3-trihydroxypropyl)dihydropteridine triphosphate + H2O -> Dihydroneopterin monophosphate + H+ + Diphosphate  (cytosol)
   Genes: WP_046974115.1 or WP_046974345.1 or WP_046975539.1 or WP_046976340.1 or WP_052760848.1

144. Dihydroneopterin monophosphate dephosphorylase, EC 3.6.1.-
   Dihydroneopterin monophosphate + H2O -> Dihydroneopterin + Phosphate  (cytosol)
   Genes: WP_046974115.1 or WP_046974167.1 or WP_046974345.1 or WP_046975821.1

145. Dihydroneopterin aldolase reversible, EC 4.1.2.25
   Dihydroneopterin <-> 6-hydroxymethyl dihydropterin + Glycolaldehyde  (cytosol)
   Genes: WP_082111236.1

146. 6-hydroxymethyl-dihydropterin pyrophosphokinase, EC 2.7.6.3
   6-hydroxymethyl dihydropterin + ATP -> 6-hydroxymethyl-dihydropterin pyrophosphate + AMP + H+  (cytosol)
   Genes: WP_046973974.1

147. GTP cyclohydrolase II (25drapp), EC 3.5.4.25
   GTP + 3 H2O -> 2,5-Diamino-6-(ribosylamino)-4-(3H)-pyrimidinone 5'-phosphate + Formate + 2 H+ + Diphosphate  (cytosol)
   Genes: WP_046976143.1

148. Diaminohydroxyphosphoribosylaminopryrimidine deaminase (25drapp), EC 3.5.4.26
   2,5-Diamino-6-(ribosylamino)-4-(3H)-pyrimidinone 5'-phosphate + H+ + H2O -> 5-Amino-6-(5'-phosphoribosylamino)uracil + Ammonium  (cytosol)
   Genes: WP_071880958.1

149. 5-amino-6-(5-phosphoribosylamino)uracil reductase, EC 1.1.1.193
   5-Amino-6-(5'-phosphoribosylamino)uracil + H+ + NADPH -> 5-Amino-6-(5'-phosphoribitylamino)uracil + NADP+  (cytosol)
   Genes: WP_071880958.1

150. Pyrimidine phosphatase, EC 3.1.3.-
   5-Amino-6-(5'-phosphoribitylamino)uracil + H2O -> 4-(1-D-Ribitylamino)-5-aminouracil + Phosphate  (cytosol)
   Genes: WP_046974232.1

151. GTP diphosphokinase, EC 2.7.6.5
   ATP + GTP -> AMP + Guanosine 3'-diphosphate 5'-triphosphate + H+  (cytosol)
   Genes: WP_046973992.1

152. Guanosine 3'-diphosphate 5'-triphosphate 3'-diphosphatase, EC 3.1.7.2
   Guanosine 3'-diphosphate 5'-triphosphate + H2O -> GTP + Diphosphate  (cytosol)
   Genes: WP_046974764.1

153. Guanosine-5'-triphosphate,3'-diphosphate diphosphatase, EC 3.6.1.40
   Guanosine 3'-diphosphate 5'-triphosphate + H2O -> H+ + Phosphate + Guanosine 3',5'-bis(diphosphate)  (cytosol)
   Genes: WP_046975894.1 or WP_046976752.1

154. Hydroxymethylpyrimidine kinase (ATP), EC 2.7.1.49
   4-Amino-5-hydroxymethyl-2-methylpyrimidine + ATP -> 4-Amino-2-methyl-5-phosphomethylpyrimidine + ADP + H+  (cytosol)
   Genes: WP_046973552.1 or WP_046975882.1 or WP_046976049.1

155. Isochorismate synthase, EC 5.4.4.2
   Chorismate <-> Isochorismate  (cytosol)
   Genes: WP_046973812.1

156. Isochorismatase, EC 3.3.2.1
   H2O + Isochorismate -> 2,3-Dihydro-2,3-dihydroxybenzoate + Pyruvate  (cytosol)
   Genes: WP_021323613.1 or WP_046975918.1

157. 2,3-dihydro-2,3-dihydroxybenzoate dehydrogenase, EC 1.3.1.28
   2,3-Dihydro-2,3-dihydroxybenzoate + NAD+ <-> 2,3-Dihydroxybenzoate + H+ + NADH  (cytosol)
   Genes: WP_046973810.1

158. 2,3-dihydroxybenzoate adenylate synthase, EC 2.7.7.58
   2,3-Dihydroxybenzoate + ATP + H+ -> (2,3-Dihydroxybenzoyl)adenylate + Diphosphate  (cytosol)
   Genes: WP_046973811.1

159. Enterochelin synthase
   3 (2,3-Dihydroxybenzoyl)adenylate + 3 L-seryl-AMP -> 6 AMP + Enterochelin + 9 H+  (cytosol)
   Genes: WP_052760832.1

160. Enterochelin synthase
   3 (2,3-Dihydroxybenzoyl)adenylate + 3 L-seryl-AMP -> 6 AMP + Enterochelin + 6 H+  (cytosol)
   Genes: WP_052760832.1

161. 2,3-dihydroxybenzoate adenylate synthase, EC 2.7.7.58
   2,3-Dihydroxybenzoate + ATP -> (2,3-Dihydroxybenzoyl)adenylate + Diphosphate  (cytosol)
   Genes: WP_046973811.1

162. Lipoate-ATP adenylate transferase, EC 2.7.7.63
   ATP + Lipoate -> Lipoyl-AMP + Diphosphate  (cytosol)
   Genes: LGZ99_RS09195

163. Lipoyl-adenylate protein ligase
   Lipoyl-AMP -> AMP + Lipoate (protein bound)  (cytosol)
   Genes: LGZ99_RS09195

164. Lipoyl(octanoyl) transferase
   H+ + Octanoyl-ACP (n-C8:0ACP) -> Acyl carrier protein + Octanoate (protein bound)  (cytosol)
   Genes: WP_046973659.1

165. 3-methyl-2-oxobutanoate hydroxymethyltransferase, EC 2.1.2.11
   3-Methyl-2-oxobutanoate + H2O + 5,10-Methylenetetrahydrofolate -> 2-Dehydropantoate + 5,6,7,8-Tetrahydrofolate  (cytosol)
   Genes: WP_046973973.1

166. 2-dehydropantoate 2-reductase, EC 1.1.1.169
   2-Dehydropantoate + H+ + NADPH -> NADP+ + (R)-Pantoate  (cytosol)
   Genes: WP_046973831.1 or WP_046974379.1

167. NAD diphosphatase, EC 3.6.1.9
   H2O + NAD+ -> AMP + 2 H+ + NMN  (cytosol)
   Genes: WP_046973550.1 or WP_046976736.1

168. Nicotinamide-nucleotide adenylyltransferase, EC 2.7.7.18
   ATP + H+ + NMN -> NAD+ + Diphosphate  (cytosol)
   Genes: nadD or WP_046974187.1

169. NAD kinase, EC 2.7.1.23
   ATP + NAD+ -> ADP + H+ + NADP+  (cytosol)
   Genes: WP_046973724.1

170. NAD nucleosidase, EC 3.5.1.-
   H2O + NAD+ -> ADPribose + H+ + Nicotinamide  (cytosol)

171. Nicotinamidase, EC 3.5.1.19
   H2O + Nicotinamide -> Nicotinate + Ammonium  (cytosol)
   Genes: WP_046976078.1 or WP_071880968.1

172. Nicotinic acid mononucleotide pyrophosphorylase, EC 6.3.4.21
   ATP + H2O + Nicotinate + 5-Phospho-alpha-D-ribose 1-diphosphate -> ADP + Nicotinate D-ribonucleotide + Phosphate + Diphosphate  (cytosol)
   Genes: WP_046976592.1

173. NAD synthase (nh3), EC 6.3.1.5
   ATP + Deamino-NAD+ + Ammonium -> AMP + H+ + NAD+ + Diphosphate  (cytosol)
   Genes: WP_046975484.1

174. Nmn hydrolysis, EC 3.1.3.5
   H2O + NMN -> Phosphate + N Ribosylnicotinamide C11H15N2O5  (extracellular space)
   Genes: WP_046974049.1 or WP_046974051.1

175. Octanoate non-lipoylated apo domain ligase
   ATP + H+ + Octanoate (n-C8:0) -> AMP + Octanoate (protein bound) + Diphosphate  (cytosol)
   Genes: LGZ99_RS09195

176. Pyridoxamine kinase, EC 2.7.1.35
   ATP + Pyridoxamine -> ADP + H+ + Pyridoxamine 5'-phosphate  (cytosol)
   Genes: WP_046976049.1

177. Ribosylnicotinamide kinase, EC 2.7.1.22
   ATP + N Ribosylnicotinamide C11H15N2O5 -> ADP + H+ + NMN  (cytosol)
   Genes: WP_046974187.1

178. (L-seryl)adenylate synthase
   ATP + H+ + L-Serine <-> Diphosphate + L-seryl-AMP  (cytosol)
   Genes: WP_046974714.1 or WP_046976538.1

179. Tyrosine lyase, EC 4.1.99.19
   S-Adenosyl-L-methionine + NADPH + L-Tyrosine -> P-Cresol + 5'-Deoxyadenosine + Dehydroglycine + H+ + L-Methionine + NADP+  (cytosol)
   Genes: WP_046974246.1

Genes: WP_046975870.1, WP_046974195.1, WP_046974196.1, WP_046973989.1, WP_046975846.1, WP_046975847.1, LGZ99_RS12250, WP_046976963.1, WP_046973592.1, WP_046974729.1, WP_046974962.1, WP_046974441.1, WP_046974243.1, WP_071880958.1, WP_046973971.1, WP_046976206.1, WP_046973743.1, WP_046975601.1, WP_046974311.1, WP_046976761.1, WP_046974312.1, WP_046975565.1, WP_046976136.1, WP_046976376.1, WP_046974225.1, WP_046975574.1, WP_046975575.1, WP_046973563.1, WP_046974728.1, WP_046975112.1, WP_046975338.1, WP_046973810.1, WP_046973811.1, WP_046974132.1, WP_046973513.1, LGZ99_RS20050, WP_046975753.1, WP_046975450.1, WP_082111236.1, WP_046974874.1, WP_046973828.1, ispH, WP_046975671.1, WP_046974115.1, WP_046974167.1, WP_046974345.1, WP_046975821.1, WP_046975539.1, WP_046976340.1, WP_052760848.1, WP_046975542.1, WP_046973831.1, WP_046974379.1, WP_046974076.1, WP_046973827.1, WP_046973824.1, WP_046976075.1, WP_052760832.1, WP_046974969.1, WP_046975371.1, WP_046974049.1, WP_046974050.1, LGZ99_RS16275, WP_046973867.1, WP_046974140.1, WP_046976254.1, WP_046973985.1, WP_046975365.1, WP_052760831.1, WP_046973992.1, WP_046974764.1, WP_046973690.1, WP_046976374.1, WP_046973547.1, WP_046974846.1, WP_023043738.1, WP_046975105.1, WP_046975605.1, WP_046976143.1, WP_046975894.1, WP_046976752.1, WP_082111184.1, WP_046976682.1, WP_046974359.1, WP_046973552.1, WP_046975882.1, WP_046976049.1, WP_046973974.1, WP_021322824.1, WP_046974384.1, WP_046973584.1, WP_046973585.1, WP_046974357.1, WP_046973583.1, WP_046973812.1, WP_021323613.1, WP_046975918.1, WP_046973505.1, WP_046975321.1, LGZ99_RS09195, WP_046973659.1, WP_046976641.1, WP_046973569.1, WP_046975801.1, fldB, fldA, WP_046973949.1, WP_046973950.1, WP_046975576.1, WP_046973973.1, WP_046974201.1, WP_046975577.1, WP_046975600.1, WP_046973550.1, WP_046976736.1, WP_046973724.1, WP_046975484.1, WP_046976592.1, nadD, WP_046974187.1, WP_046974051.1, WP_046976078.1, WP_071880968.1, WP_046975546.1, WP_023045189.1, WP_046974869.1, WP_046975668.1, WP_046974968.1, WP_046976630.1, WP_046974964.1, WP_046975752.1, WP_046973972.1, WP_046976047.1, WP_046973734.1, WP_046974128.1, WP_046975562.1, WP_046973517.1, WP_046974232.1, WP_046974415.1, WP_046974966.1, WP_046974549.1, WP_046974975.1, WP_046976372.1, WP_046974543.1, WP_046974344.1, WP_046975442.1, WP_046976038.1, WP_046973797.1, sufE, sufC, WP_046976030.1, WP_046976031.1, WP_046976032.1, WP_046976029.1, WP_046974714.1, WP_046976538.1, WP_046974947.1, WP_046976923.1, WP_046973954.1, WP_046975015.1, WP_046975755.1, WP_046975754.1, WP_046974028.1, WP_046973796.1, WP_046975436.1, thiS, WP_046973830.1, WP_046974094.1, WP_046974246.1, WP_046976737.1, WP_046974245.1, WP_046975852.1, WP_046975069.1, WP_046974244.1, WP_046976709.1, WP_046974361.1, WP_046974360.1, WP_046974241.1

Subsystem: Cofactor and Prosthetic Group Biosynthesis